One subsystem of AGORA2 Bifidobacterium bifidum 156B, a genome-scale metabolic model of Bifidobacterium bifidum 156B, version 2.01: 16 reactions and 12 genes.

reaction | equation | compartment | EC | gene rule | PMID
L-aspartate oxidase | L-aspartate + Water + O2 -> Hydrogen peroxide + Ammonium + Oxaloacetate | cytosol | 1.4.3.16 | Bifidobacterium_bifidum_156B__.RAST.CDS.1127 | -
L-aspartate oxidase | L-aspartate + Fumarate -> proton + Iminoaspartate + Succinate | cytosol | 1.4.3.16 | - | -
quinolinate synthase | Dihydroxyacetone phosphate + Iminoaspartate -> 2 Water + hydrogenphosphate + quinolinate(2-) | cytosol | 4.1.99.- | Bifidobacterium_bifidum_156B__.RAST.CDS.1126 | -
Nicotinate-Nucleotide Diphosphorylase (Carboxylating) | 2 proton + 5-Phospho-alpha-D-ribose 1-diphosphate + quinolinate(2-) -> Carbon dioxide + Nicotinate D-ribonucleotide + Diphosphate | cytosol | 2.4.2.19 | Bifidobacterium_bifidum_156B__.RAST.CDS.1128 | -
Nicotinate-Nucleotide Adenylyltransferase | ATP + proton + Nicotinate D-ribonucleotide -> Deamino-NAD+ + Diphosphate | cytosol | 2.7.7.1, 2.7.7.18 | Bifidobacterium_bifidum_156B__.RAST.CDS.1733 | -
NAD synthase (nh3) | ATP + Deamino-NAD+ + Ammonium -> AMP + proton + Nicotinamide adenine dinucleotide + Diphosphate | cytosol | 6.3.1.5, 6.3.5.1 | Bifidobacterium_bifidum_156B__.RAST.CDS.1863 | -
NAD Synthase (Glutamine-Hydrolysing) | ATP + Deamino-NAD+ + L-glutamine + Water -> AMP + L-glutamate + proton + Nicotinamide adenine dinucleotide + Diphosphate | cytosol | 6.3.5.1 | Bifidobacterium_bifidum_156B__.RAST.CDS.1863 | -
Nicotinate-nucleotide dimethylbenzimidazole phosphoribosyltransferase | 5,6-Dimethylbenzimidazole + Nicotinate D-ribonucleotide -> N1-(5-Phospho-alpha-D-ribosyl)-5,6-dimethylbenzimidazole + proton + Nicotinate | cytosol | 2.4.2.21 | - | -
NAPRTase | proton + Nicotinate + 5-Phospho-alpha-D-ribose 1-diphosphate -> Nicotinate D-ribonucleotide + Diphosphate | cytosol | 2.4.2.11 | Bifidobacterium_bifidum_156B__.RAST.CDS.866 | -
Nicotinate D-Ribonucleotide Phosphohydrolase | Water + Nicotinate D-ribonucleotide -> Nicotinate D-ribonucleoside + hydrogenphosphate | cytosol | 3.1.3.-, 3.1.3.5 | Bifidobacterium_bifidum_156B__.RAST.CDS.161 | -
L-aspartate oxidase | L-aspartate + O2 -> Hydrogen peroxide + proton + Iminoaspartate | cytosol | 1.4.3.16 | Bifidobacterium_bifidum_156B__.RAST.CDS.1127 | -
NAD Kinase | ATP + Nicotinamide adenine dinucleotide -> ADP + proton + Nicotinamide adenine dinucleotide phosphate | cytosol | 2.7.1.23 | Bifidobacterium_bifidum_156B__.RAST.CDS.1743 | -
NAD kinase (dTTP) | dTTP + Nicotinamide adenine dinucleotide -> dTDP + proton + Nicotinamide adenine dinucleotide phosphate | cytosol | 2.7.1.23 | Bifidobacterium_bifidum_156B__.RAST.CDS.1743 | -
nicotinamidase | Water + Nicotinamide -> Nicotinate + Ammonium | cytosol | 3.5.1.19 | Bifidobacterium_bifidum_156B__.RAST.CDS.1334 | -
NAD(P) transhydrogenase (B-specific) | Nicotinamide adenine dinucleotide + Nicotinamide adenine dinucleotide phosphate - reduced <-> Nicotinamide adenine dinucleotide - reduced + Nicotinamide adenine dinucleotide phosphate | cytosol | 1.6.1.1 | (Bifidobacterium_bifidum_156B__.RAST.CDS.1378 or Bifidobacterium_bifidum_156B__.RAST.CDS.1377) or Bifidobacterium_bifidum_156B__.RAST.CDS.1379 | -
NAD(P) transhydrogenase | 2 proton [extracellular space] + Nicotinamide adenine dinucleotide - reduced [cytosol] + Nicotinamide adenine dinucleotide phosphate [cytosol] -> 2 proton [cytosol] + Nicotinamide adenine dinucleotide [cytosol] + Nicotinamide adenine dinucleotide phosphate - reduced [cytosol] | several | 1.6.1.1 | (Bifidobacterium_bifidum_156B__.RAST.CDS.1378 or Bifidobacterium_bifidum_156B__.RAST.CDS.1377) and Bifidobacterium_bifidum_156B__.RAST.CDS.1379 | -

Genes: Bifidobacterium_bifidum_156B__.RAST.CDS.1127, Bifidobacterium_bifidum_156B__.RAST.CDS.1743, Bifidobacterium_bifidum_156B__.RAST.CDS.1863, Bifidobacterium_bifidum_156B__.RAST.CDS.866, Bifidobacterium_bifidum_156B__.RAST.CDS.1334, Bifidobacterium_bifidum_156B__.RAST.CDS.1733, Bifidobacterium_bifidum_156B__.RAST.CDS.1128, Bifidobacterium_bifidum_156B__.RAST.CDS.161, Bifidobacterium_bifidum_156B__.RAST.CDS.1126, Bifidobacterium_bifidum_156B__.RAST.CDS.1378, Bifidobacterium_bifidum_156B__.RAST.CDS.1377, Bifidobacterium_bifidum_156B__.RAST.CDS.1379

Subsystem: NAD metabolism